One subsystem of EMBL GEMs Mesoplasma chauliocola ATCC 49578, a genome-scale metabolic model of Mesoplasma chauliocola ATCC 49578: 16 reactions.
The model file names no subsystems; reactions are grouped by the subsystem or pathway that their identifiers have in BiGG, VMH, KEGG or MetaCyc, so a group may be only a fragment of its pathway.

1. Ethanolamine ammonia-lyase, EC 4.3.1.7
   Ethanolamine -> Acetaldehyde + Ammonium  (cytosol)

2. Fatty-acid-CoA thioesterase (tetradecanoate), EC 3.1.2.2
   H2O + Tetradecanoyl-CoA (n-C14:0CoA) -> CoA + H+ + Tetradecanoate (n-C14:0)  (cytosol)

3. Acyl-[acyl-carrier-protein] synthetase (n-C14:0), EC 6.2.1.20
   Acyl carrier protein + ATP + Tetradecanoate (n-C14:0) -> AMP + Myristoyl-ACP (n-C14:0ACP) + Diphosphate  (cytosol)

4. Fatty-acid-CoA thioesterase (hexadecanoate), EC 3.1.2.22
   H2O + Palmitoyl-CoA (n-C16:0CoA) -> CoA + H+ + Hexadecanoate (n-C16:0)  (cytosol)

5. Acyl-[acyl-carrier-protein] synthetase  (n-C16:0), EC 6.2.1.20
   Acyl carrier protein + ATP + Hexadecanoate (n-C16:0) -> AMP + Palmitoyl-ACP (n-C16:0ACP) + Diphosphate  (cytosol)

6. Fatty-acid-CoA ligase (tetradecenoate transport via vectoral Co-A coupling)
   ATP [cytosol] + CoA [cytosol] + H+ [periplasm] + Tetradecenoate (n-C14:1) [periplasm] -> AMP [cytosol] + H+ [cytosol] + Diphosphate [cytosol] + Tetradecenoyl-CoA (n-C14:1CoA) [cytosol]

7. Fatty-acid-CoA thioesterase (tetradecenoate)
   H2O + Tetradecenoyl-CoA (n-C14:1CoA) -> CoA + H+ + Tetradecenoate (n-C14:1)  (cytosol)

8. Fatty-acid-CoA ligase (hexadecenoate transport via vectoral Co-A coupling)
   ATP [cytosol] + CoA [cytosol] + H+ [periplasm] + Hexadecenoate (n-C16:1) [periplasm] -> AMP [cytosol] + H+ [cytosol] + Hexadecenoyl-CoA (n-C16:1CoA) [cytosol] + Diphosphate [cytosol]

9. Fatty-acid-CoA ligase (octadecanoate transport via vectoral Co-A coupling)
   ATP [cytosol] + CoA [cytosol] + H+ [periplasm] + Octadecanoate (n-C18:0) [periplasm] -> AMP [cytosol] + H+ [cytosol] + Diphosphate [cytosol] + Stearoyl-CoA (n-C18:0CoA) [cytosol]

10. Fatty-acid-CoA ligase (octadecenoate transport via vectoral Co-A coupling)
   ATP [cytosol] + CoA [cytosol] + H+ [periplasm] + Octadecenoate (n-C18:1) [periplasm] -> AMP [cytosol] + H+ [cytosol] + Octadecenoyl-CoA (n-C18:1CoA) [cytosol] + Diphosphate [cytosol]

11. PBP substrate translocator
   Undecaprenyl-diphospho-N-acetylmuramoyl-(N-acetylglucosamine)-L-ala-D-glu-meso-2,6-diaminopimeloyl-D-ala-D-ala [cytosol] <-> Undecaprenyl-diphospho-N-acetylmuramoyl-(N-acetylglucosamine)-L-ala-D-glu-meso-2,6-diaminopimeloyl-D-ala-D-ala [extracellular space]

12. Acyl-[acyl-carrier-protein] synthetase  (n-C16:1)
   Acyl carrier protein + ATP + Hexadecenoate (n-C16:1) -> AMP + Cis-hexadec-9-enoyl-[acyl-carrier protein] (n-C16:1) + Diphosphate  (cytosol)

13. Acyl-[acyl-carrier-protein] synthetase  (n-C18:1)
   Acyl carrier protein + ATP + Octadecenoate (n-C18:1) -> AMP + Cis-octadec-11-enoyl-[acyl-carrier protein] (n-C18:1) + Diphosphate  (cytosol)

14. Acyl-[acyl-carrier-protein] synthetase  (n-C18:0), EC 6.2.1.20
   Acyl carrier protein + ATP + Octadecanoate (n-C18:0) -> AMP + Octadecanoyl-ACP (n-C18:0ACP) + Diphosphate  (cytosol)

15. Acyl-[acyl-carrier-protein] synthetase  (n-C12:0), EC 6.2.1.
   Acyl carrier protein + ATP + Dodecanoate (n-C12:0) -> AMP + Dodecanoyl-ACP (n-C12:0ACP) + Diphosphate  (cytosol)

16. Fatty-acyl-ACP hydrolase, EC 3.1.2.21
   Dodecanoyl-ACP (n-C12:0ACP) + H2O -> Acyl carrier protein + Dodecanoate (n-C12:0) + H+  (cytosol)

Subsystem: Cell Envelope Biosynthesis